Efnb2
Organism: Mus musculus (translated from human by orthology)
Modification: phosphorylation
Evidence: text mining, prediction, high-throughput screens or automatic expansion of pathway diagrams; not curated as such by hand; the effect may be indirect
Protein name: Ephrin-B2

Proteins and sites reported downstream:
1. Crk: Tyr221 [REACH, Sparser; PMID 19426560]
2. Ephb2: Tyr504 [REACH; PMID 28719605]
3. Grin2b: Tyr1472 [Sparser; PMID 26589795]